Valine, leucine and isoleucine degradation - Sphingomonas hengshuiensis
KEGG pathway sphi00280
Organism: Sphingomonas hengshuiensis (Prokaryotes > Bacteria > Alphaproteobacteria > Sphingomonas)
Projected from a reference pathway through KEGG orthologs, so not all of it need apply to this organism.
Class: Metabolism > Amino acid metabolism

Propanoyl-CoA metabolism, propanoyl-CoA => succinyl-CoA (module M00741, complete in this genome)
Step 1: Propanoyl-CoA => (S)-Methylmalonyl-CoA. ATP + Propanoyl-CoA + HCO3- <=> ADP + Orthophosphate + (S)-Methylmalonyl-CoA (R01859, EC 6.4.1.3). Catalysed by propionyl-CoA carboxylase alpha subunit: TS85_08505; propionyl-CoA carboxylase beta subunit: TS85_08535.
Step 2: (S)-Methylmalonyl-CoA <=> (R)-Methylmalonyl-CoA. (R)-Methylmalonyl-CoA <=> (S)-Methylmalonyl-CoA (R02765, EC 5.1.99.1). Catalysed by methylmalonyl-CoA/ethylmalonyl-CoA epimerase: TS85_08525.
Step 3: (R)-Methylmalonyl-CoA <=> Succinyl-CoA (R00833, EC 5.4.99.2). Catalysed by methylmalonyl-CoA mutase: TS85_08520.

Leucine degradation, leucine => acetoacetate + acetyl-CoA (module M00036, partly present)
Step 1: L-Leucine <=> 4-Methyl-2-oxopentanoate. L-Leucine + 2-Oxoglutarate <=> 4-Methyl-2-oxopentanoate + L-Glutamate (R01090, EC 2.6.1.42). Catalysed by branched-chain amino acid aminotransferase: TS85_12425.
Step 2: 4-Methyl-2-oxopentanoate + Enzyme N6-(lipoyl)lysine => [Dihydrolipoyllysine-residue (2-methylpropanoyl)transferase] S-(3-methylbutanoyl)dihydrolipoyllysine. 4-Methyl-2-oxopentanoate + Thiamin diphosphate <=> 3-Methyl-1-hydroxybutyl-ThPP + CO2 (R07601, EC 1.2.4.4). Catalysed by 2-oxoisovalerate dehydrogenase E1 component subunit alpha: TS85_18125; 2-oxoisovalerate dehydrogenase E1 component subunit beta: TS85_18135. Then: 3-Methyl-1-hydroxybutyl-ThPP + Enzyme N6-(lipoyl)lysine <=> [Dihydrolipoyllysine-residue (2-methylpropanoyl)transferase] S-(3-methylbutanoyl)dihydrolipoyllysine + Thiamin diphosphate (R07602, EC 1.2.4.4). Catalysed by 2-oxoisovalerate dehydrogenase E1 component subunit alpha: TS85_18125; 2-oxoisovalerate dehydrogenase E1 component subunit beta: TS85_18135.
Step 3: [Dihydrolipoyllysine-residue (2-methylpropanoyl)transferase] S-(3-methylbutanoyl)dihydrolipoyllysine => 3-Methylbutanoyl-CoA + Enzyme N6-(dihydrolipoyl)lysine. 3-Methylbutanoyl-CoA + Enzyme N6-(dihydrolipoyl)lysine <=> CoA + [Dihydrolipoyllysine-residue (2-methylpropanoyl)transferase] S-(3-methylbutanoyl)dihydrolipoyllysine (R04097, EC 2.3.1.168). Catalysed by 2-oxoisovalerate dehydrogenase E2 component (dihydrolipoyl transacylase): TS85_18140.
Step 4: Enzyme N6-(dihydrolipoyl)lysine => Enzyme N6-(lipoyl)lysine. Enzyme N6-(dihydrolipoyl)lysine + NAD+ <=> Enzyme N6-(lipoyl)lysine + NADH + H+ (R07618, EC 1.8.1.4). Catalysed by dihydrolipoyl dehydrogenase: TS85_15610, TS85_21430.
Step 5: From the product of step 3: 3-Methylbutanoyl-CoA => 3-Methylcrotonyl-CoA. 3-Methylbutanoyl-CoA + FAD <=> 3-Methylcrotonyl-CoA + FADH2 (R04095, EC 1.3.8.4, 1.3.8.7). Catalysed by acyl-CoA dehydrogenase: TS85_04630, TS85_09045; isovaleryl-CoA dehydrogenase: TS85_07255.
Step 6: 3-Methylcrotonyl-CoA => 3-Methylglutaconyl-CoA. ATP + 3-Methylcrotonyl-CoA + HCO3- <=> ADP + Orthophosphate + 3-Methylglutaconyl-CoA (R04138, EC 6.4.1.4). Catalysed by 3-methylcrotonyl-CoA carboxylase alpha subunit: TS85_06295; 3-methylcrotonyl-CoA carboxylase beta subunit: TS85_06315.
Step 7: 3-Methylglutaconyl-CoA <=> (S)-3-Hydroxy-3-methylglutaryl-CoA. Reaction R02085. No gene is listed for this step.
Step 8: (S)-3-Hydroxy-3-methylglutaryl-CoA => Acetoacetate. (S)-3-Hydroxy-3-methylglutaryl-CoA <=> Acetyl-CoA + Acetoacetate (R01360, EC 4.1.3.4). Catalysed by hydroxymethylglutaryl-CoA lyase: TS85_23120.

Further reactions
  L-Leucine <=> 4-Methyl-2-oxopentanoate. L-Leucine + H2O + NAD+ <=> 4-Methyl-2-oxopentanoate + Ammonia + NADH + H+ (R01088, EC 1.4.1.9). Catalysed by leucine dehydrogenase: TS85_08180, TS85_11675.
  3-Methyl-2-oxobutanoic acid + Thiamin diphosphate => 2-Methyl-1-hydroxypropyl-ThPP. 3-Methyl-2-oxobutanoic acid + Thiamin diphosphate <=> 2-Methyl-1-hydroxypropyl-ThPP + CO2 (R07599, EC 1.2.4.4). Catalysed by 2-oxoisovalerate dehydrogenase E1 component subunit alpha: TS85_18125; 2-oxoisovalerate dehydrogenase E1 component subunit beta: TS85_18135.
  2-Methyl-1-hydroxypropyl-ThPP + Enzyme N6-(lipoyl)lysine <=> [Dihydrolipoyllysine-residue (2-methylpropanoyl)transferase] S-(2-methylpropanoyl)dihydrolipoyllysine + Thiamin diphosphate (R07600, EC 1.2.4.4). Catalysed by 2-oxoisovalerate dehydrogenase E1 component subunit alpha: TS85_18125; 2-oxoisovalerate dehydrogenase E1 component subunit beta: TS85_18135.
  (S)-3-Methyl-2-oxopentanoic acid + Thiamin diphosphate => 2-Methyl-1-hydroxybutyl-ThPP. (S)-3-Methyl-2-oxopentanoic acid + Thiamin diphosphate <=> 2-Methyl-1-hydroxybutyl-ThPP + CO2 (R07603, EC 1.2.4.4). Catalysed by 2-oxoisovalerate dehydrogenase E1 component subunit alpha: TS85_18125; 2-oxoisovalerate dehydrogenase E1 component subunit beta: TS85_18135.
  Enzyme N6-(lipoyl)lysine + 2-Methyl-1-hydroxybutyl-ThPP => [Dihydrolipoyllysine-residue (2-methylpropanoyl)transferase] S-(2-methylbutanoyl)dihydrolipoyllysine + Thiamin diphosphate. 2-Methyl-1-hydroxybutyl-ThPP + Enzyme N6-(lipoyl)lysine <=> [Dihydrolipoyllysine-residue (2-methylpropanoyl)transferase] S-(2-methylbutanoyl)dihydrolipoyllysine + Thiamin diphosphate (R07604, EC 1.2.4.4). Catalysed by 2-oxoisovalerate dehydrogenase E1 component subunit alpha: TS85_18125; 2-oxoisovalerate dehydrogenase E1 component subunit beta: TS85_18135.
  [Dihydrolipoyllysine-residue (2-methylpropanoyl)transferase] S-(2-methylbutanoyl)dihydrolipoyllysine => (S)-2-Methylbutanoyl-CoA + Enzyme N6-(dihydrolipoyl)lysine. (S)-2-Methylbutanoyl-CoA + Enzyme N6-(dihydrolipoyl)lysine <=> CoA + [Dihydrolipoyllysine-residue (2-methylpropanoyl)transferase] S-(2-methylbutanoyl)dihydrolipoyllysine (R03174, EC 2.3.1.168). Catalysed by 2-oxoisovalerate dehydrogenase E2 component (dihydrolipoyl transacylase): TS85_18140.
  (S)-2-Methylbutanoyl-CoA => 2-Methylbut-2-enoyl-CoA. (S)-2-Methylbutanoyl-CoA + Acceptor <=> 2-Methylbut-2-enoyl-CoA + Reduced acceptor (R03172, EC 1.3.8.7). Catalysed by acyl-CoA dehydrogenase: TS85_04630, TS85_09045.
  2-Methylbut-2-enoyl-CoA => (2S,3S)-3-Hydroxy-2-methylbutanoyl-CoA. (2S,3S)-3-Hydroxy-2-methylbutanoyl-CoA <=> 2-Methylbut-2-enoyl-CoA + H2O (R04204, EC 4.2.1.17). Catalysed by enoyl-CoA hydratase: TS85_15475.
  2-Methylacetoacetyl-CoA => Propanoyl-CoA + Acetyl-CoA. Propanoyl-CoA + Acetyl-CoA <=> CoA + 2-Methylacetoacetyl-CoA (R00927, EC 2.3.1.16). Catalysed by acetyl-CoA acyltransferase: TS85_01085, TS85_02740, TS85_04565, TS85_18170.
  Acetyl-CoA <=> Acetoacetyl-CoA. 2 Acetyl-CoA <=> CoA + Acetoacetyl-CoA (R00238, EC 2.3.1.16, 2.3.1.9). Catalysed by acetyl-CoA C-acetyltransferase: TS85_02740, TS85_04565, TS85_18170, TS85_02645, TS85_06240; acetyl-CoA acyltransferase: TS85_01085, TS85_02740, TS85_04565, TS85_18170.
  [Dihydrolipoyllysine-residue (2-methylpropanoyl)transferase] S-(2-methylpropanoyl)dihydrolipoyllysine => 2-Methylpropanoyl-CoA + Enzyme N6-(dihydrolipoyl)lysine. 2-Methylpropanoyl-CoA + Enzyme N6-(dihydrolipoyl)lysine <=> CoA + [Dihydrolipoyllysine-residue (2-methylpropanoyl)transferase] S-(2-methylpropanoyl)dihydrolipoyllysine (R02662, EC 2.3.1.168). Catalysed by 2-oxoisovalerate dehydrogenase E2 component (dihydrolipoyl transacylase): TS85_18140.
  2-Methylpropanoyl-CoA => 2-Methylprop-2-enoyl-CoA. 2-Methylpropanoyl-CoA + Acceptor <=> 2-Methylprop-2-enoyl-CoA + Reduced acceptor (R02661, EC 1.3.8.7). Catalysed by acyl-CoA dehydrogenase: TS85_04630, TS85_09045.
  2-Methylprop-2-enoyl-CoA => (S)-3-Hydroxyisobutyryl-CoA. 2-Methylprop-2-enoyl-CoA + H2O <=> (S)-3-Hydroxyisobutyryl-CoA (R04224, EC 4.2.1.17). Catalysed by enoyl-CoA hydratase: TS85_15475.
  (S)-3-Hydroxyisobutyrate <=> (S)-Methylmalonate semialdehyde. (S)-3-Hydroxyisobutyrate + NAD+ <=> (S)-Methylmalonate semialdehyde + NADH + H+ (R05066, EC 1.1.1.31). Catalysed by 3-hydroxyisobutyrate dehydrogenase: TS85_15480.
  (S)-Methylmalonate semialdehyde => Methylmalonate. (S)-Methylmalonate semialdehyde + NAD+ + H2O <=> Methylmalonate + NADH + H+ (R03869, EC 1.2.1.3). Catalysed by aldehyde dehydrogenase (NAD+): TS85_07915, TS85_13340.
  3-Methylcrotonyl-CoA <=> 3-Hydroxyisovaleryl-CoA. 3-Hydroxyisovaleryl-CoA <=> 3-Methylcrotonyl-CoA + H2O (R04137, EC 4.2.1.17). Catalysed by enoyl-CoA hydratase: TS85_15475.
  Acetoacetate <=> Acetoacetyl-CoA. Succinyl-CoA + Acetoacetate <=> Succinate + Acetoacetyl-CoA (R00410, EC 2.8.3.5). Catalysed by 3-oxoacid CoA-transferase subunit A: TS85_02985; 3-oxoacid CoA-transferase subunit B: TS85_02995.
  Acetoacetate => Acetoacetyl-CoA. ATP + Acetoacetate + CoA <=> AMP + Diphosphate + Acetoacetyl-CoA (R01357, EC 6.2.1.16). Catalysed by acetoacetyl-CoA synthetase: TS85_04975.
  L-Valine <=> 3-Methyl-2-oxobutanoic acid. L-Valine + 2-Oxoglutarate <=> 3-Methyl-2-oxobutanoic acid + L-Glutamate (R01214, EC 2.6.1.42). Catalysed by branched-chain amino acid aminotransferase: TS85_12425.
  L-Valine <=> 3-Methyl-2-oxobutanoic acid. L-Valine + H2O + NAD+ <=> 3-Methyl-2-oxobutanoic acid + Ammonia + NADH + H+ (R01434, EC 1.4.1.9). Catalysed by leucine dehydrogenase: TS85_08180, TS85_11675.
  2-Methyl-3-oxopropanoate => Propanoyl-CoA. 2-Methyl-3-oxopropanoate + CoA + NAD+ <=> Propanoyl-CoA + CO2 + NADH + H+ (R00922, EC 1.2.1.27). Catalysed by malonate-semialdehyde dehydrogenase (acetylating) / methylmalonate-semialdehyde dehydrogenase: TS85_00720.
  L-Isoleucine <=> (S)-3-Methyl-2-oxopentanoic acid. L-Isoleucine + 2-Oxoglutarate <=> (S)-3-Methyl-2-oxopentanoic acid + L-Glutamate (R02199, EC 2.6.1.42). Catalysed by branched-chain amino acid aminotransferase: TS85_12425.
  L-3-Aminoisobutanoate <=> (S)-Methylmalonate semialdehyde. L-Alanine + (S)-Methylmalonate semialdehyde <=> Pyruvate + L-3-Aminoisobutanoate (R04187, EC 2.6.1.18). Catalysed by beta-alanine--pyruvate transaminase: TS85_00790.

Modules complete in this genome
  Propanoyl-CoA metabolism, propanoyl-CoA => succinyl-CoA (M00741)
